(S)-allantoin degradation in Geodermatophilus nigrescens

Class: Nitrogen metabolism. Proteins placed by automatic annotation (unreviewed entries).

Sub-pathway: (S)-ureidoglycolate from allantoate (aminidohydrolase route)
Step 1 of 1: allantoicase (EC 3.5.3.4). Genes: alc (SAMN05444351_0043, A0A1M5CPY2)
  allantoate + H2O = (S)-ureidoglycolate + urea [RHEA:11016]
